Lipid metabolism > galactolipid and sulfolipid biosynthesis > phosphatidate phosphatase
Ceratophyllum demersum, MapMan bin assignment (PLAZA 5.0)

Identifier: 5.3.1
Parent bin: Lipid metabolism > galactolipid and sulfolipid biosynthesis

Genes assigned to this bin (5):
CDE10G0277 CDE09G0214 CDE10G0095 CDE02G2595 CDE09G1168
